DTDP-L-rhamnose biosynthesis in Ostreibacterium oceani

Class: Carbohydrate biosynthesis. Proteins placed by automatic annotation (unreviewed entries).

Member: dTDP-4-dehydrorhamnose 3,5-epimerase (EC 5.1.3.13). Genes: rfbC (GCU85_03140, A0A6N7ESA5)
  dTDP-4-dehydro-6-deoxy-alpha-D-glucose = dTDP-4-dehydro-beta-L-rhamnose [RHEA:16969]
Member: dTDP-4-dehydrorhamnose reductase (EC 1.1.1.133). Genes: rfbD (GCU85_03135, A0A6N7EUT4)
  dTDP-beta-L-rhamnose + NADP(+) = dTDP-4-dehydro-beta-L-rhamnose + NADPH + H(+) [RHEA:21796]
